One subsystem of 16bestgem Desmarestia herbacea MALE, a genome-scale metabolic model of Desmarestia herbacea: 14 reactions and 21 genes.

1. RXN-17850
   an N-terminal-L-methionyl-L-asparaginyl-[protein] + acetyl-CoA -> an N-terminal-Nα-acetyl-L-methionyl-L-asparaginyl-[protein] + CoA + H+  (cytosol)
   Genes: D_herbacea_M_contig110_1042_1

2. RXN-17892
   an N-terminal-Nα-acetyl-L-methionyl-L-asparaginyl-[protein] + H2O -> an N-terminal L-asparaginyl-[protein] + N-acetyl-L-methionine  (cytosol)
   Genes: D_herbacea_M_contig54_12550_1

3. RXN-17849
   an N-terminal L-asparaginyl-[protein] + H2O -> an N-terminal L-aspartyl-[protein] + ammonium  (cytosol)
   Genes: D_herbacea_M_contig11_989_1

4. RXN-17889
   an L-arginyl-[tRNAArg] + an N-terminal L-aspartyl-[protein] -> a tRNAArg + an N-terminal L-arginiyl-L-aspartyl-[protein] + H+  (cytosol)
   Genes: D_herbacea_M_contig82_15208_1

5. RXN-17851
   an N-terminal-L-methionyl-L-glutaminyl-[protein] + acetyl-CoA -> an N-terminal Nα-acetyl-L-methionyl-L-glutaminyl-[protein] + CoA + H+  (cytosol)
   Genes: D_herbacea_M_contig110_1042_1

6. RXN-17893
   an N-terminal Nα-acetyl-L-methionyl-L-glutaminyl-[protein] + H2O -> an N-terminal L-glutaminyl-[protein] + N-acetyl-L-methionine  (cytosol)
   Genes: D_herbacea_M_contig54_12550_1

7. RXN-17879
   an N-terminal L-glutaminyl-[protein] + H2O -> an N-terminal L-glutamyl-[protein] + ammonium  (cytosol)
   Genes: (D_herbacea_M_contig70_14251_1) or (D_herbacea_M_contig3_8058_1)

8. RXN-17888
   an L-arginyl-[tRNAArg] + an N-terminal L-glutamyl-[protein] -> a tRNAArg + an N-terminal L-arginiyl-L-glutamyl-[protein] + H+  (cytosol)
   Genes: D_herbacea_M_contig82_15208_1

9. RXN-17874
   an N-terminal-L-methionyl-L-cysteinyl-[protein] + H2O -> an N-terminal L-cysteinyl-[protein] + L-methionine  (cytosol)
   Genes: (D_herbacea_M_contig21_5471_1) or (D_herbacea_M_contig247_6618_1 and D_herbacea_M_contig247_6619_1) or (D_herbacea_M_contig170_3852_1) or (D_herbacea_M_contig20_5180_1) or (D_herbacea_M_contig90_15744_1) or (D_herbacea_M_contig18_4158_1) or (D_herbacea_M_contig431_10796_1) or (D_herbacea_M_contig9_15713_1 and D_herbacea_M_contig9_15714_1) or (D_herbacea_M_contig261_7062_1) or (D_herbacea_M_contig320_8641_1) or (D_herbacea_M_contig2_5083_1 and D_herbacea_M_contig261_7062_1) or (D_herbacea_M_contig247_6619_1) or (D_herbacea_M_contig9_15714_1) or (D_herbacea_M_contig247_6618_1) or (D_herbacea_M_contig21_5471_1 and D_herbacea_M_contig90_15744_1) or (D_herbacea_M_contig7_14136_1) or (D_herbacea_M_contig545_12595_1)

10. RXN-17881
   an N-terminal L-cysteinyl-[protein] + hydrogen peroxide -> an N-terminal 3-sulfeno-L-alanyl-[protein] + H2O  (cytosol)

11. RXN-17882
   an N-terminal 3-sulfeno-L-alanyl-[protein] + hydrogen peroxide -> an N-terminal 3-sulfino-L-alanyl-[protein] + H2O  (cytosol)

12. RXN-17883
   an N-terminal 3-sulfino-L-alanyl-[protein] + hydrogen peroxide -> an N-terminal 3-sulfo-L-alanyl-[protein] + H2O + H+  (cytosol)

13. RXN-17891
   an L-arginyl-[tRNAArg] + an N-terminal 3-sulfo-L-alanyl-[protein] -> a tRNAArg + an N-terminal L-arginiyl-3-sulfo-L-alanyl-[protein] + H+  (cytosol)
   Genes: D_herbacea_M_contig82_15208_1

14. RXN-17890
   an L-arginyl-[tRNAArg] + an N-terminal 3-sulfino-L-alanyl-[protein] -> a tRNAArg + an N-terminal L-arginiyl-3-sulfino-L-alanyl-[protein] + H+  (cytosol)
   Genes: D_herbacea_M_contig82_15208_1

Genes: D_herbacea_M_contig11_989_1, D_herbacea_M_contig110_1042_1, D_herbacea_M_contig21_5471_1, D_herbacea_M_contig247_6618_1, D_herbacea_M_contig247_6619_1, D_herbacea_M_contig170_3852_1, D_herbacea_M_contig20_5180_1, D_herbacea_M_contig90_15744_1, D_herbacea_M_contig18_4158_1, D_herbacea_M_contig431_10796_1, D_herbacea_M_contig9_15713_1, D_herbacea_M_contig9_15714_1, D_herbacea_M_contig261_7062_1, D_herbacea_M_contig320_8641_1, D_herbacea_M_contig2_5083_1, D_herbacea_M_contig7_14136_1, D_herbacea_M_contig545_12595_1, D_herbacea_M_contig70_14251_1, D_herbacea_M_contig3_8058_1, D_herbacea_M_contig82_15208_1, D_herbacea_M_contig54_12550_1

Subsystem: Arg/N-end rule pathway (eukaryotic)